L-arginine biosynthesis in Thermolongibacillus altinsuensis

Class: Amino-acid biosynthesis. Proteins placed by automatic annotation (unreviewed entries).

Sub-pathway: N(2)-acetyl-L-ornithine from L-glutamate
Step 1 of 4: amino-acid N-acetyltransferase (EC 2.3.1.1); glutamate N-acetyltransferase (EC 2.3.1.35). Genes: argJ (EDD69_10490, A0A4R1QH97)
  L-glutamate + acetyl-CoA = N-acetyl-L-glutamate + CoA + H(+) [RHEA:24292]
  N(2)-acetyl-L-ornithine + L-glutamate = N-acetyl-L-glutamate + L-ornithine [RHEA:15349]
Step 2 of 4: acetylglutamate kinase (EC 2.7.2.8). Genes: argB (EDD69_10489, A0A4V2QAD9)
  N-acetyl-L-glutamate + ATP = N-acetyl-L-glutamyl 5-phosphate + ADP [RHEA:14629]
Step 3 of 4: N-acetyl-gamma-glutamyl-phosphate reductase (EC 1.2.1.38). Genes: argC (EDD69_10491, A0A4R1QNE5)
  N-acetyl-L-glutamate 5-semialdehyde + phosphate + NADP(+) = N-acetyl-L-glutamyl 5-phosphate + NADPH + H(+) [RHEA:21588]
Step 4 of 4: acetylornithine transaminase (EC 2.6.1.11). Genes: argD (EDD69_10488, A0A4R1QHR6)
  N(2)-acetyl-L-ornithine + 2-oxoglutarate = N-acetyl-L-glutamate 5-semialdehyde + L-glutamate [RHEA:18049]

Sub-pathway: carbamoyl phosphate from bicarbonate
Step 1 of 1: carbamoyl-phosphate synthase (glutamine-hydrolyzing) (EC 6.3.5.5). Genes: carA (EDD69_105107, A0A4R1QH46), carA (EDD69_10487, A0A4R1QQ46)
  hydrogencarbonate + L-glutamine + 2 ATP + H2O = carbamoyl phosphate + L-glutamate + 2 ADP + phosphate + 2 H(+) [RHEA:18633]
  L-glutamine + H2O = L-glutamate + NH4(+) [RHEA:15889]
Step 1 of 1: carbamoyl-phosphate synthase (glutamine-hydrolyzing) (EC 6.3.5.5); carbamoyl-phosphate synthase (ammonia) (EC 6.3.4.16). Genes: carB (EDD69_10486, A0A4R1QF52), carB (EDD69_105108, A0A4V2QAC1)
  hydrogencarbonate + L-glutamine + 2 ATP + H2O = carbamoyl phosphate + L-glutamate + 2 ADP + phosphate + 2 H(+) [RHEA:18633]
  hydrogencarbonate + NH4(+) + 2 ATP = carbamoyl phosphate + 2 ADP + phosphate + 2 H(+) [RHEA:18029]

Sub-pathway: L-arginine from L-ornithine and carbamoyl phosphate
Step 2 of 3: argininosuccinate synthase (EC 6.3.4.5). Genes: argG (EDD69_10351, A0A4R1QFS4)
  L-citrulline + L-aspartate + ATP = 2-(N(omega)-L-arginino)succinate + AMP + diphosphate + H(+) [RHEA:10932]
Step 3 of 3: argininosuccinate lyase (EC 4.3.2.1). Genes: argH (EDD69_10352, A0A4R1QQR2)
  2-(N(omega)-L-arginino)succinate = fumarate + L-arginine [RHEA:24020]

Not placed at a step:
Other members. Genes: argR (EDD69_1089, A0A4R1QL99)
